Pathway: Riboflavin metabolism - Yersinia hibernica CFS1934
KEGG pathway yhi00740
Organism: Yersinia hibernica CFS1934 (Prokaryotes > Bacteria > Enterobacteria > Yersinia)
Projected from a reference pathway through KEGG orthologs, so not all of it need apply to this organism.
Class: Metabolism > Metabolism of cofactors and vitamins

Riboflavin biosynthesis, plants and bacteria, GTP => riboflavin/FMN/FAD (module M00125, complete in this genome):
Step 1: GTP => 2,5-Diamino-6-(5-phospho-D-ribosylamino)pyrimidin-4(3H)-one. GTP + 4 H2O <=> Formate + 2,5-Diamino-6-(5-phospho-D-ribosylamino)pyrimidin-4(3H)-one + 2 Orthophosphate (R00425, EC 3.5.4.25). Catalysed by GTP cyclohydrolase II: ribA (D5F51_09075).
Step 2: 2,5-Diamino-6-(5-phospho-D-ribosylamino)pyrimidin-4(3H)-one => 5-Amino-6-(5'-phosphoribosylamino)uracil. 2,5-Diamino-6-(5-phospho-D-ribosylamino)pyrimidin-4(3H)-one + H2O <=> 5-Amino-6-(5'-phosphoribosylamino)uracil + Ammonia (R03459, EC 3.5.4.26). Catalysed by diaminohydroxyphosphoribosylaminopyrimidine deaminase / 5-amino-6-(5-phosphoribosylamino)uracil reductase: ribD (D5F51_13945).
Step 3: 5-Amino-6-(5'-phosphoribosylamino)uracil => 5-Amino-6-(5'-phospho-D-ribitylamino)uracil. 5-Amino-6-(5'-phospho-D-ribitylamino)uracil + NADP+ <=> 5-Amino-6-(5'-phosphoribosylamino)uracil + NADPH + H+ (R03458, EC 1.1.1.193). Catalysed by diaminohydroxyphosphoribosylaminopyrimidine deaminase / 5-amino-6-(5-phosphoribosylamino)uracil reductase: ribD.
Step 4: 5-Amino-6-(5'-phospho-D-ribitylamino)uracil => 5-Amino-6-(1-D-ribitylamino)uracil. 5-Amino-6-(5'-phospho-D-ribitylamino)uracil + H2O <=> 5-Amino-6-(1-D-ribitylamino)uracil + Orthophosphate (R07280, EC 3.1.3.104). Catalysed by FMN hydrolase / 5-amino-6-(5-phospho-D-ribitylamino)uracil phosphatase: D5F51_10200; FMN hydrolase / 5-amino-6-(5-phospho-D-ribitylamino)uracil phosphatase: yigB (D5F51_01045).
Step 5: New starting compound: D-Ribulose 5-phosphate => L-3,4-Dihydroxybutan-2-one 4-phosphate. D-Ribulose 5-phosphate <=> L-3,4-Dihydroxybutan-2-one 4-phosphate + Formate (R07281, EC 4.1.99.12). Catalysed by 3,4-dihydroxy 2-butanone 4-phosphate synthase: ribB (D5F51_19440).
Step 6: 5-Amino-6-(1-D-ribitylamino)uracil + L-3,4-Dihydroxybutan-2-one 4-phosphate => 6,7-Dimethyl-8-(D-ribityl)lumazine. 5-Amino-6-(1-D-ribitylamino)uracil + L-3,4-Dihydroxybutan-2-one 4-phosphate <=> 6,7-Dimethyl-8-(D-ribityl)lumazine + 2 H2O + Orthophosphate (R04457, EC 2.5.1.78). Catalysed by 6,7-dimethyl-8-ribityllumazine synthase: D5F51_13940.
Step 7: 6,7-Dimethyl-8-(D-ribityl)lumazine => Riboflavin. 2 6,7-Dimethyl-8-(D-ribityl)lumazine <=> Riboflavin + 5-Amino-6-(1-D-ribitylamino)uracil (R00066, EC 2.5.1.9). Catalysed by riboflavin synthase: D5F51_08035.
Step 8: Riboflavin => FMN. ATP + Riboflavin <=> ADP + FMN (R00549, EC 2.7.1.26). Catalysed by riboflavin kinase / FMN adenylyltransferase: D5F51_03675.
Step 9: FMN => FAD. ATP + FMN <=> Diphosphate + FAD (R00161, EC 2.7.7.2). Catalysed by riboflavin kinase / FMN adenylyltransferase: D5F51_03675.

Further reactions:
FMN => Riboflavin. FMN + H2O <=> Riboflavin + Orthophosphate (R00548, EC 3.1.3.102, 3.1.3.2). Catalysed by 4-phytase / acid phosphatase: D5F51_10995; FMN hydrolase / 5-amino-6-(5-phospho-D-ribitylamino)uracil phosphatase: D5F51_10200; FMN hydrolase / 5-amino-6-(5-phospho-D-ribitylamino)uracil phosphatase: yigB.
Riboflavin => Reduced riboflavin. Reduced riboflavin + NADP+ <=> Riboflavin + NADPH + H+ (R05707, EC 1.5.1.41). Catalysed by NAD(P)H-flavin reductase: D5F51_01415.
FMN => Reduced FMN. Reduced FMN + NAD+ <=> FMN + NADH + H+ (R05705, EC 1.5.1.41). Catalysed by NAD(P)H-flavin reductase: D5F51_01415.
Dimethylallyl phosphate + Reduced FMN => Prenylated FMNH2. Dimethylallyl phosphate + Reduced FMN <=> Prenylated FMNH2 + Orthophosphate (R11225, EC 2.5.1.129). Catalysed by flavin prenyltransferase: D5F51_05090.
Riboflavin => Reduced riboflavin. Reduced riboflavin + NAD+ <=> Riboflavin + NADH + H+ (R09750, EC 1.5.1.41). Catalysed by NAD(P)H-flavin reductase: D5F51_01415.
Dimethylallyl diphosphate => Dimethylallyl phosphate. Dimethylallyl diphosphate + H2O <=> Dimethylallyl phosphate + Orthophosphate (R12896, EC 3.6.1.-). Catalysed by ADP-ribose diphosphatase: D5F51_19415; phosphatase NudJ: D5F51_06665.
Prenol => Dimethylallyl phosphate. Prenol + ATP <=> Dimethylallyl phosphate + ADP (R12897, EC 2.7.1.-). Catalysed by hydroxyethylthiazole kinase: D5F51_19055.

Modules complete in this genome:
Riboflavin biosynthesis, plants and bacteria, GTP => riboflavin/FMN/FAD (M00125)
